Organism: Selaginella moellendorffii
Source: MapMan bin assignment (PLAZA 5.0)

Subfamily ABCA transporter (8):
SMO266G0031 SMO116G0035 SMO364G0353 SMO143G0188 SMO116G0145 SMO265G0047 SMO269G0049 SMO116G0326

Subfamily ABCG transporter (51):
SMO114G0046, SMO115G0104, SMO115G0157, SMO115G0295, SMO116G0342, SMO118G0118, SMO118G0191, SMO118G0275, SMO118G0453, SMO137G0136, SMO137G0192, SMO137G0199, SMO137G0237, SMO137G0252, SMO137G0255, SMO137G0266, SMO137G0271, SMO139G0059, SMO143G0069, SMO143G0144, SMO145G0046, SMO145G0296, SMO170G0027, SMO170G0071, SMO170G0075,
SMO201G0026, SMO201G0066, SMO201G0087, SMO228G0079, SMO230G0096, SMO236G0047, SMO238G0001, SMO244G0075, SMO265G0037, SMO265G0049, SMO266G0098, SMO276G0003, SMO276G0055, SMO328G0001, SMO328G0012, SMO328G0031, SMO336G0039, SMO337G0006, SMO340G0012, SMO340G0304, SMO351G0274, SMO351G0522, SMO352G0065, SMO353G0116, SMO356G0201,
SMO364G0533

MapMan bin: Solute transport > primary active transport > ABC superfamily > ABC2 family
Identifier: 24.1.3.2
Parent bin: Solute transport > primary active transport > ABC superfamily
Child terms with annotated genes: Solute transport > primary active transport > ABC superfamily > ABC2 family > subfamily ABCA transporter (8); Solute transport > primary active transport > ABC superfamily > ABC2 family > subfamily ABCG transporter (51)
